Pathway: Biosynthesis of unsaturated fatty acids - Sphingopyxis indica
KEGG pathway sina01040
Organism: Sphingopyxis indica (Prokaryotes > Bacteria > Alphaproteobacteria > Sphingopyxis)
Projected from a reference pathway through KEGG orthologs, so not all of it need apply to this organism.
Only part of this genome's gene assignments is listed here.
Class: Metabolism > Lipid metabolism

Reactions:
- Palmitoyl-CoA => Hexadecanoic acid. Palmitoyl-CoA + H2O <=> CoA + Hexadecanoic acid (R01274, EC 3.1.2.2, 3.1.2.20, 3.1.2.-). Catalysed by acyl-CoA thioesterase I: KNJ79_12890; acyl-CoA thioesterase II: KNJ79_06155; acyl-CoA thioesterase: KNJ79_05620.
